Organism: Chlamydomonas schloesseri. Proteins placed by automatic annotation (unreviewed entries).

Other members. Genes: HYH02_014990 (A0A835STJ4), HYH02_007843 (A0A835WH13), HYH02_007518 (A0A835WHL0), HYH02_000705 (A0A835WV51), HYH02_000773 (A0A835WWA7), HYH02_005972 (A0A836B6M7), HYH02_000024 (A0A836B805), HYH02_004943 (A0A836B810), HYH02_002780 (A0A836BAC6)

Pathway: glycosylphosphatidylinositol-anchor biosynthesis (glycolipid biosynthesis) in Chlamydomonas schloesseri.
